Homologous recombination - Phototrophicus methaneseepsis
KEGG pathway pmet03440
Organism: Phototrophicus methaneseepsis (Prokaryotes > Bacteria > Chloroflexota > Phototrophicus)
Derived from the reference map by orthology, which does not show that the pathway is active here.
Class: Genetic Information Processing > Replication and repair

Homologous recombination (HR) is essential for the accurate repair of DNA double-strand breaks (DSBs), potentially lethal lesions. HR takes place in the late S-G2 phase of the cell cycle and involves the generation of a single-stranded region of DNA, followed by strand invasion, formation of a Holliday junction, DNA synthesis using the intact strand as a template, branch migration and resolution. It is investigated that RecA/Rad51 family proteins play a central role. The breast cancer susceptibility protein Brca2 and the RecQ helicase BLM (Bloom syndrome mutated) are tumor suppressors that maintain genome integrity, at least in part, through HR.

[Genes]
* recJ (G4Y79_06385): single-stranded-DNA-specific exonuclease RecJ [K07462; EC 3.1.-.-]
* recJ (G4Y79_17920): single-stranded-DNA-specific exonuclease RecJ [K07462; EC 3.1.-.-]
* G4Y79_01455: single-stranded DNA-binding protein [K03111]
* G4Y79_04415: single-stranded DNA-binding protein [K03111]
* G4Y79_14270: single-stranded DNA-binding protein [K03111]
* ssb (G4Y79_21985): single-stranded DNA-binding protein [K03111]
* recF (G4Y79_05515): DNA replication/repair protein RecF [K03629]
* recO (G4Y79_07740): DNA repair protein RecO [K03584]
* recR (G4Y79_21505): recombination protein RecR [K06187]
* recA (G4Y79_24400): recombinase RecA [K03553]
* polA (G4Y79_18990): DNA polymerase I [K02335; EC 2.7.7.7]
* ruvA (G4Y79_15540): Holliday junction branch migration protein RuvA [K03550]
* ruvB (G4Y79_15725): Holliday junction branch migration DNA helicase RuvB [K03551; EC 5.6.2.4]
* ruvC (G4Y79_15545): crossover junction endodeoxyribonuclease RuvC [K01159; EC 3.1.21.10]
* recG (G4Y79_12590): ATP-dependent DNA helicase RecG [K03655; EC 5.6.2.4]
* G4Y79_12730: putative DNA binding domain-containing protein [K03655; EC 5.6.2.4]
* G4Y79_18340: putative DNA binding domain-containing protein [K03655; EC 5.6.2.4]
* G4Y79_09000: ATP-dependent RecD-like DNA helicase [K03581; EC 3.1.11.5]
* dnaE (G4Y79_19530): DNA polymerase III subunit alpha [K02337; EC 2.7.7.7]
* dnaN (G4Y79_07800): DNA polymerase III subunit beta [K02338; EC 2.7.7.7]
* dnaX (G4Y79_21515): DNA polymerase III subunit gamma/tau [K02343; EC 2.7.7.7]
* holA (G4Y79_22865): DNA polymerase III subunit delta [K02340; EC 2.7.7.7]
* holB (G4Y79_03960): DNA polymerase III subunit delta' [K02341; EC 2.7.7.7]
* G4Y79_15510: DEAD/DEAH box helicase family protein [K02342; EC 2.7.7.7]
* priA (G4Y79_08805): primosomal protein N' [K04066; EC 5.6.2.4]
